Organism: Desulfotalea psychrophila LSv54. Proteins placed by automatic annotation (unreviewed entries).

Sub-pathway: 5-amino-1-(5-phospho-D-ribosyl)imidazole from N(2)-formyl-N(1)-(5-phospho-D-ribosyl)glycinamide
Step 1 of 2: phosphoribosylformylglycinamidine synthase (EC 6.3.5.3). Genes: purL (DP0704, Q6AQE0)
  N(2)-formyl-N(1)-(5-phospho-beta-D-ribosyl)glycinamide + L-glutamine + ATP + H2O = 2-formamido-N(1)-(5-O-phospho-beta-D-ribosyl)acetamidine + L-glutamate + ADP + phosphate + H(+) [RHEA:17129]

Sub-pathway: 5-amino-1-(5-phospho-D-ribosyl)imidazole-4-carboxamide from 5-amino-1-(5-phospho-D-ribosyl)imidazole-4-carboxylate
Step 2 of 2: adenylosuccinate lyase (EC 4.3.2.2). Genes: DP1928 (Q6ALW8)
  (2S)-2-[5-amino-1-(5-phospho-beta-D-ribosyl)imidazole-4-carboxamido]succinate = 5-amino-1-(5-phospho-beta-D-ribosyl)imidazole-4-carboxamide + fumarate [RHEA:23920]
  N(6)-(1,2-dicarboxyethyl)-AMP = fumarate + AMP [RHEA:16853]

Sub-pathway: N(1)-(5-phospho-D-ribosyl)glycinamide from 5-phospho-alpha-D-ribose 1-diphosphate
Step 1 of 2: amidophosphoribosyltransferase (EC 2.4.2.14). Genes: purF (DP0259, Q6ARN7)
  5-phospho-beta-D-ribosylamine + L-glutamate + diphosphate = 5-phospho-alpha-D-ribose 1-diphosphate + L-glutamine + H2O [RHEA:14905]
Step 2 of 2: phosphoribosylamine--glycine ligase (EC 6.3.4.13); 5-(carboxyamino)imidazole ribonucleotide mutase (EC 5.4.99.18). Genes: purE (DP2188, Q6AL58)
  5-phospho-beta-D-ribosylamine + glycine + ATP = N(1)-(5-phospho-beta-D-ribosyl)glycinamide + ADP + phosphate + H(+) [RHEA:17453]
  5-carboxyamino-1-(5-phospho-D-ribosyl)imidazole + H(+) = 5-amino-1-(5-phospho-D-ribosyl)imidazole-4-carboxylate [RHEA:13193]

Pathway: IMP biosynthesis via de novo pathway (purine metabolism) in Desulfotalea psychrophila LSv54.
